L-arginine biosynthesis in Butyrivibrio fibrisolvens

Class: Amino-acid biosynthesis. Proteins placed by automatic annotation (unreviewed entries).

Sub-pathway: N(2)-acetyl-L-ornithine from L-glutamate
Step 1 of 4: amino-acid N-acetyltransferase (EC 2.3.1.1); glutamate N-acetyltransferase (EC 2.3.1.35). Genes: argJ (CPT75_10265, A0A317G078)
  L-glutamate + acetyl-CoA = N-acetyl-L-glutamate + CoA + H(+) [RHEA:24292]
  N(2)-acetyl-L-ornithine + L-glutamate = N-acetyl-L-glutamate + L-ornithine [RHEA:15349]
Step 2 of 4: acetylglutamate kinase (EC 2.7.2.8). Genes: argB (CPT75_10270, A0A317G6V9)
  N-acetyl-L-glutamate + ATP = N-acetyl-L-glutamyl 5-phosphate + ADP [RHEA:14629]
Step 3 of 4: N-acetyl-gamma-glutamyl-phosphate reductase (EC 1.2.1.38). Genes: argC (CPT75_10255, A0A1H9PG27)
  N-acetyl-L-glutamate 5-semialdehyde + phosphate + NADP(+) = N-acetyl-L-glutamyl 5-phosphate + NADPH + H(+) [RHEA:21588]
Step 4 of 4: acetylornithine transaminase (EC 2.6.1.11). Genes: argD (CPT75_10275, A0A317G5T7)
  N(2)-acetyl-L-ornithine + 2-oxoglutarate = N-acetyl-L-glutamate 5-semialdehyde + L-glutamate [RHEA:18049]

Sub-pathway: carbamoyl phosphate from bicarbonate
Step 1 of 1: carbamoyl-phosphate synthase (glutamine-hydrolyzing) (EC 6.3.5.5). Genes: carA (CPT75_10015, A0A1H9PKE3)
  hydrogencarbonate + L-glutamine + 2 ATP + H2O = carbamoyl phosphate + L-glutamate + 2 ADP + phosphate + 2 H(+) [RHEA:18633]
  L-glutamine + H2O = L-glutamate + NH4(+) [RHEA:15889]
Step 1 of 1: carbamoyl-phosphate synthase (glutamine-hydrolyzing) (EC 6.3.5.5); carbamoyl-phosphate synthase (ammonia) (EC 6.3.4.16). Genes: carB (CPT75_10020, A0A317G554)
  hydrogencarbonate + L-glutamine + 2 ATP + H2O = carbamoyl phosphate + L-glutamate + 2 ADP + phosphate + 2 H(+) [RHEA:18633]
  hydrogencarbonate + NH4(+) + 2 ATP = carbamoyl phosphate + 2 ADP + phosphate + 2 H(+) [RHEA:18029]

Sub-pathway: L-arginine from L-ornithine and carbamoyl phosphate
Step 2 of 3: argininosuccinate synthase (EC 6.3.4.5). Genes: argG (CPT75_10250, A0A317G2T0)
  L-citrulline + L-aspartate + ATP = 2-(N(omega)-L-arginino)succinate + AMP + diphosphate + H(+) [RHEA:10932]
Step 3 of 3: argininosuccinate lyase (EC 4.3.2.1). Genes: argH (CPT75_16905, A0A317G5J1)
  2-(N(omega)-L-arginino)succinate = fumarate + L-arginine [RHEA:24020]

Not placed at a step:
Other members. Genes: argR (CPT75_10610, A0A317G0C7)
